A KEGG organism pathway
Organism: Rattus norvegicus (rat) (Eukaryotes > Animals > Mammals > Rodents)
Genes are placed on KEGG's reference pathway by orthology. The organism may not use every step.

[Reaction sequence 1 (genes listed for only part of it)]
1) L-Histidine => Urocanate. L-Histidine <=> Urocanate + Ammonia (R01168, EC 4.3.1.3). Catalysed by histidine ammonia-lyase: Hal (29301).
2) Urocanate => 4-Imidazolone-5-propanoate. 4-Imidazolone-5-propanoate <=> Urocanate + H2O (R02914, EC 4.2.1.49). Catalysed by urocanate hydratase: Uroc1 (685999).
3) 4-Imidazolone-5-propanoate => N-Formimino-L-glutamate. 4-Imidazolone-5-propanoate + H2O <=> N-Formimino-L-glutamate (R02288, EC 3.5.2.7). Catalysed by imidazolonepropionase: Amdhd1 (299735).
4) N-Formimino-L-glutamate => N-Formyl-L-glutamate. Reaction R02286. No gene is listed for this step.
5) N-Formyl-L-glutamate => L-Glutamate. Reaction R00525. No gene is listed for this step.
- Alternative to steps 4-5: N-Formimino-L-glutamate <=> L-Glutamate. 5-Formiminotetrahydrofolate + L-Glutamate <=> Tetrahydrofolate + N-Formimino-L-glutamate (R02287, EC 2.1.2.5). Catalysed by glutamate formiminotransferase / formiminotetrahydrofolate cyclodeaminase: Ftcd (89833).

[Further reactions]
- N(pi)-Methyl-L-histidine => beta-Alanyl-N(pi)-methyl-L-histidine. ATP + N(pi)-Methyl-L-histidine + beta-Alanine <=> ADP + Orthophosphate + beta-Alanyl-N(pi)-methyl-L-histidine (R03286, EC 6.3.2.11). Catalysed by carnosine synthase: Carns1 (309150).
- beta-Alanyl-N(pi)-methyl-L-histidine => N(pi)-Methyl-L-histidine. beta-Alanyl-N(pi)-methyl-L-histidine + H2O <=> beta-Alanine + N(pi)-Methyl-L-histidine (R03288, EC 3.4.13.20). Catalysed by beta-Ala-His dipeptidase: Cndp1 (307212).
- Imidazole-4-acetaldehyde => Imidazole-4-acetate. Imidazole-4-acetaldehyde + NAD+ + H2O <=> Imidazole-4-acetate + NADH + H+ (R04065, EC 1.2.1.3). Catalysed by aldehyde dehydrogenase (NAD+): Aldh2 (29539), Aldh1b1 (298079), Aldh3a2 (65183); aldehyde dehydrogenase family 9 member A1: Aldh9a1 (64040); aldehyde dehydrogenase family 7 member A1: Aldh7a1 (291450).
- N-Formyl-L-aspartate => L-Aspartate. N-Formyl-L-aspartate + H2O <=> Formate + L-Aspartate (R00526, EC 3.5.1.15). Catalysed by aspartoacylase: Aspa (79251).
- L-Histidine => Carnosine. ATP + L-Histidine + beta-Alanine <=> ADP + Orthophosphate + Carnosine (R01164, EC 6.3.2.11). Catalysed by carnosine synthase: Carns1.
- Carnosine => L-Histidine. Carnosine + H2O <=> beta-Alanine + L-Histidine (R01166, EC 3.4.13.18, 3.4.13.20). Catalysed by beta-Ala-His dipeptidase: Cndp1; cytosolic nonspecific dipeptidase: Cndp2 (291394).
- L-Histidine => Histamine. L-Histidine <=> Histamine + CO2 (R01167, EC 4.1.1.22). Catalysed by histidine decarboxylase: Hdc (24443).
- Histamine => Imidazole-4-acetaldehyde. Histamine + Oxygen + H2O <=> Imidazole-4-acetaldehyde + Ammonia + Hydrogen peroxide (R02150, EC 1.4.3.22). Catalysed by diamine oxidase: Svs1 (297081), Doxl1 (312316), Doxl2 (312317), Aoc1 (65029).
- Histamine => N-Methylhistamine. S-Adenosyl-L-methionine + Histamine <=> S-Adenosyl-L-homocysteine + N-Methylhistamine (R02155, EC 2.1.1.8). Catalysed by histamine N-methyltransferase: Hnmt (81676).
- N-Methylhistamine => Methylimidazole acetaldehyde. N-Methylhistamine + H2O + Oxygen <=> Methylimidazole acetaldehyde + Ammonia + Hydrogen peroxide (R04674, EC 1.4.3.22, 1.4.3.4). Catalysed by monoamine oxidase: Maob (25750), Maoa (29253); diamine oxidase: Svs1, Doxl1, Doxl2, Aoc1.
- Methylimidazole acetaldehyde => Methylimidazoleacetic acid. Methylimidazole acetaldehyde + NAD+ + H2O <=> Methylimidazoleacetic acid + NADH + H+ (R04996, EC 1.2.1.5). Catalysed by aldehyde dehydrogenase (NAD(P)+): Aldh3b2-ps1 (120098481), Aldh3b2l1 (120099971), Aldh3b3l-ps1 (120099972), Aldh3a1 (25375), Aldh3b1 (309147), Aldh3b3 (688778), Aldh3b2 (688800).
- Carnosine => beta-Alanyl-N(pi)-methyl-L-histidine. S-Adenosyl-L-methionine + Carnosine <=> S-Adenosyl-L-homocysteine + beta-Alanyl-N(pi)-methyl-L-histidine (R02144, EC 2.1.1.22). Catalysed by carnosine N-methyltransferase: Carnmt1 (293871).

[Compounds on the reference map, across all species]
L-Glutamate; 2-Oxoglutarate; L-Aspartate; 5-Phospho-alpha-D-ribose 1-diphosphate; L-Histidine; Carnosine; Histamine; N-Formimino-L-glutamate; Urocanate; L-Histidinol; N-Formyl-L-aspartate; N-Formyl-L-glutamate; L-Histidinol phosphate; N(pi)-Methyl-L-histidine; beta-Alanyl-N(pi)-methyl-L-histidine; 3-(Imidazol-4-yl)-2-oxopropyl phosphate; L-Histidinal; 1-(5-Phospho-D-ribosyl)-ATP; Phosphoribosyl-AMP; Imidazole-4-acetate; Imidazol-5-yl-pyruvate; N-Formimino-L-aspartate; 4-Imidazolone-5-propanoate; 1-(5-Phosphoribosyl)imidazole-4-acetate; D-erythro-1-(Imidazol-4-yl)glycerol 3-phosphate; 1-(5'-Phosphoribosyl)-5-amino-4-imidazolecarboxamide; 5-(5-Phospho-D-ribosylaminoformimino)-1-(5-phosphoribosyl)-imidazole-4-carboxamide; N-(5'-Phospho-D-1'-ribulosylformimino)-5-amino-1-(5''-phospho-D-ribosyl)-4-imidazolecarboxamide; N-Methylhistamine; Imidazole-4-acetaldehyde; (1-Ribosylimidazole)-4-acetate; 4-Imidazolone-5-acetate; 4-(beta-Acetylaminoethyl)imidazole; Hydantoin-5-propionate; Imidazole lactate; Ergothioneine; Thiourocanic acid; 4-Oxoglutaramate; Hercynine; Methylimidazole acetaldehyde; Methylimidazoleacetic acid; N-Carbamyl-L-glutamate; Isoglutamine; Formylisoglutamine; Dihydrourocanate; S-(Hercyn-2-yl)-L-cysteine S-oxide; gamma-L-Glutamyl-S-(hercyn-2-yl)-L-cysteine S-oxide

This pathway is Histidine metabolism - Rattus norvegicus (rat).
KEGG pathway rno00340
Class: Metabolism > Amino acid metabolism

[Modules complete in this genome]
- Histidine degradation, histidine => N-formiminoglutamate => glutamate (M00045)

[Related pathways]
- Pentose phosphate pathway; Purine metabolism; Alanine, aspartate and glutamate metabolism
